UMP biosynthesis via de novo pathway in Desulfomicrobium orale DSM 12838

Class: Pyrimidine metabolism. Proteins placed by automatic annotation (unreviewed entries).

Sub-pathway: (S)-dihydroorotate from bicarbonate
Step 1 of 3: carbamoyl-phosphate synthase (glutamine-hydrolyzing) (EC 6.3.5.5); glutaminase (EC 3.5.1.2). Genes: carA (AXF15_00545, A0A0X8JN23)
  hydrogencarbonate + L-glutamine + 2 ATP + H2O = carbamoyl phosphate + L-glutamate + 2 ADP + phosphate + 2 H(+) [RHEA:18633]
  L-glutamine + H2O = L-glutamate + NH4(+) [RHEA:15889]
Step 1 of 3: carbamoyl-phosphate synthase (glutamine-hydrolyzing) (EC 6.3.5.5); carbamoyl-phosphate synthase (ammonia) (EC 6.3.4.16). Genes: carB (AXF15_03875, A0A120KMW8)
  hydrogencarbonate + L-glutamine + 2 ATP + H2O = carbamoyl phosphate + L-glutamate + 2 ADP + phosphate + 2 H(+) [RHEA:18633]
  hydrogencarbonate + NH4(+) + 2 ATP = carbamoyl phosphate + 2 ADP + phosphate + 2 H(+) [RHEA:18029]
Step 2 of 3: aspartate carbamoyltransferase (EC 2.1.3.2). Genes: pyrB (AXF15_05040, A0A109W5R2)
  carbamoyl phosphate + L-aspartate = N-carbamoyl-L-aspartate + phosphate + H(+) [RHEA:20013]
Step 3 of 3: dihydroorotase (EC 3.5.2.3). Genes: pyrC (AXF15_05045, A0A0X8JPF9), pyrC (AXF15_09175, A0A109W676)
  (S)-dihydroorotate + H2O = N-carbamoyl-L-aspartate + H(+) [RHEA:24296]

Sub-pathway: UMP from orotate
Step 1 of 2: orotate phosphoribosyltransferase (EC 2.4.2.10). Genes: pyrE (AXF15_05330, A0A0X8JPR6)
  orotidine 5'-phosphate + diphosphate = orotate + 5-phospho-alpha-D-ribose 1-diphosphate [RHEA:10380]
Step 2 of 2: orotidine-5'-phosphate decarboxylase (EC 4.1.1.23). Genes: pyrF (AXF15_13060, A0A109W6N7)
  orotidine 5'-phosphate + H(+) = UMP + CO2 [RHEA:11596]

Not placed at a step:
Member. Genes: pyrD (AXF15_02940, A0A109W5K1)
  (S)-dihydroorotate + A = orotate + AH2 [RHEA:18073]
